EMBL GEMs Streptomyces phaeochromogenes NRRL B 1248: Aromatic Acid Breakdown
Organism: Streptomyces phaeochromogenes NRRL B 1248
3 reactions and 3 genes.
The model file names no subsystems; reactions are grouped by the subsystem or pathway that their identifiers have in BiGG, VMH, KEGG or MetaCyc, so a group may be only a fragment of its pathway.

1. HPA permease (3HOXPACt2pp)
   H+ [periplasm] + 3 Hydroxyphenylacetic acid [periplasm] => H+ [cytosol] + 3 Hydroxyphenylacetic acid [cytosol]
   Genes: WP_055610805.1 or WP_055615617.1

2. HPA monooxygenase (3HPAOX), EC 1.14.14.9
   H+ + NADH + O2 + 3 Hydroxyphenylacetic acid => H2O + NAD+ + 3-4-Dihydroxyphenylacetate  (cytosol)

3. Phenylacetic acid transport via outer membrane porin (PACt1)
   Phenylacetic acid [extracellular space] <=> Phenylacetic acid [periplasm]
   Genes: WP_055615975.1